Organism: Acidothermaceae bacterium B102, genome GCA_033097465.1 (Actinomycetota); 9 of 11 orthologous groups of one pathway present.

- IlvB, Acetolactate synthase large subunit (COG0028; EC 2.2.1.6): acdb102_31520 (BEP14841.1, 553 aa), acdb102_49490 (BEP16638.1, 582 aa)
- IlvH, Acetolactate synthase small subunit (COG0440; EC 2.2.1.6): acdb102_49480 (BEP16637.1, 179 aa)
- IlvC, Ketol-acid reductoisomerase (COG0059; EC 1.1.1.86): acdb102_49470 (BEP16636.1, 331 aa)
- IlvD, Dihydroxyacid dehydratase (COG0129; EC 4.2.1.9): acdb102_00220 (BEP11711.1, 563 aa), acdb102_12220 (BEP12911.1, 570 aa), acdb102_30840 (BEP14773.1, 571 aa)
- LeuA, Isopropylmalate synthase (COG0119; EC 2.3.3.13): acdb102_17900 (BEP13479.1, 303 aa), acdb102_22090 (BEP13898.1, 319 aa), acdb102_31890 (BEP14878.1, 349 aa), acdb102_34860 (BEP15175.1, 574 aa), acdb102_49090 (BEP16598.1, 534 aa), acdb102_49240 (BEP16613.1, 557 aa)
- LeuC, 3-isopropylmalate dehydratase large subunit (COG0065; EC 4.2.1.33): acdb102_48970 (BEP16586.1, 474 aa)
- LeuD, 3-isopropylmalate dehydratase small subunit (COG0066; EC 4.2.1.33): acdb102_48960 (BEP16585.1, 197 aa)
- IlvE, Branched-chain amino acid aminotransferase (COG0115; EC 2.6.1.42): acdb102_44300 (BEP16119.1, 277 aa), acdb102_49200 (BEP16609.1, 308 aa)
- AspB, Alanine aminotransferase (COG0436; EC 2.6.1.2): acdb102_04190 (BEP12108.1, 369 aa), acdb102_08180 (BEP12507.1, 402 aa), acdb102_38170 (BEP15506.1, 387 aa), acdb102_47410 (BEP16430.1, 409 aa)
Not found in this genome: IlvA (COG1171), TyrB (COG1448)

Pathway or system: Isoleucine, leucine, valine biosynthesis.
